# B6U3H8
Organism: Zea mays

Ligands in cell-cell communication lists:
- A0A3L6E9U5: listed by PlantPhoneDB; from orthologs
- A0A3L6FD98: listed by PlantPhoneDB; from orthologs
- B6T3I3: listed by PlantPhoneDB; from orthologs
- LOC100191217: listed by PlantPhoneDB; from orthologs
- LOC100282094: listed by PlantPhoneDB; from orthologs